A KEGG organism pathway
Organism: Methylomusa anaerophila (Prokaryotes > Bacteria > other Bacillota > Methylomusa)
Derived from the reference map by orthology, which does not show that the pathway is active here.

## Genes
- mutS_1 (MAMMFC1_01825): DNA mismatch repair protein MutS [K03555]
- mutS_3 (MAMMFC1_03807): DNA mismatch repair protein MutS [K03555]
- mutS2 (MAMMFC1_03552): endonuclease MutS2 [K07456]
- mutL (MAMMFC1_03806): DNA mismatch repair protein MutL [K03572]
- pcrA_1 (MAMMFC1_03067): ATP-dependent DNA helicase PcrA [K03657; EC 5.6.2.4]
- xseA (MAMMFC1_03628): exodeoxyribonuclease 7 large subunit [K03601; EC 3.1.11.6]
- xseB (MAMMFC1_03629): exodeoxyribonuclease 7 small subunit [K03602; EC 3.1.11.6]
- recJ (MAMMFC1_03581): single-stranded-DNA-specific exonuclease RecJ [K07462; EC 3.1.-.-]
- ssb (MAMMFC1_01269): single-stranded DNA-binding protein ssb [K03111]
- dnaE (MAMMFC1_03396): DNA polymerase III subunit alpha [K02337; EC 2.7.7.7]
- polC (MAMMFC1_03851): DNA polymerase III PolC-type [K03763; EC 2.7.7.7]
- dnaN (MAMMFC1_01222): DNA polymerase III subunit beta [K02338; EC 2.7.7.7]
- dnaX_2 (MAMMFC1_01511): DNA polymerase III subunit tau [K02343; EC 2.7.7.7]
- MAMMFC1_03467: DNA polymerase III subunit delta [K02340; EC 2.7.7.7]
- dnaX_1 (MAMMFC1_00978): DNA polymerase III subunit tau [K02341; EC 2.7.7.7]
- ligA (MAMMFC1_03068): DNA ligase [K01972; EC 6.5.1.2]
- dpnM (MAMMFC1_03087): modification methylase DpnIIA [K06223; EC 2.1.1.72]

This pathway is Mismatch repair - Methylomusa anaerophila.
KEGG pathway mana03430
Class: Genetic Information Processing > Replication and repair

DNA mismatch repair (MMR) is a highly conserved biological pathway that plays a key role in maintaining genomic stability. MMR corrects DNA mismatches generated during DNA replication, thereby preventing mutations from becoming permanent in dividing cells. MMR also suppresses homologous recombination and was recently shown to play a role in DNA damage signaling. Defects in MMR are associated with genome-wide instability, predisposition to certain types of cancer including HNPCC, resistance to certain chemotherapeutic agents, and abnormalities in meiosis and sterility in mammalian systems. The Escherichia coli MMR pathway has been extensively studied and is well characterized. In E. coli, the mismatch-activated MutS-MutL-ATP complex licenses MutH to incise the nearest unmethylated GATC sequence. UvrD and an exonuclease generate a gap. This gap is filled by pol III and DNA ligase. The GATC sites are then methylated by Dam. Several human MMR proteins have been identified based on their homology to E. coli MMR proteins. These include human homologs of MutS and MutL. Although E. coli MutS and MutL proteins are homodimers, human MutS and MutL homologs are heterodimers. The role of hemimethylated dGATC sites as a signal for strand discrimination is not conserved from E. coli to human. Human MMR is presumed to be nick-directed in vivo, and is thought to discriminate daughter and template strands using a strand-specific nick.
